Organism: Gossypium hirsutum
Source: MapMan bin assignment (PLAZA 5.0)

Genes assigned to this bin (2):
- Gohir.A05G253900
- Gohir.D05G255680

MapMan bin: RNA processing > pre-mRNA splicing > spliceosome-associated non-snRNP MOS4-associated complex (MAC) > associated components > component MOS2
Identifier: 16.2.5.2.8
Parent bin: RNA processing > pre-mRNA splicing > spliceosome-associated non-snRNP MOS4-associated complex (MAC) > associated components
